# Glycolysis / Gluconeogenesis - Parasphingopyxis sp. CP4
KEGG pathway parp00010
Organism: Parasphingopyxis sp. CP4 (Prokaryotes > Bacteria > Alphaproteobacteria > Parasphingopyxis)
Projected from a reference pathway through KEGG orthologs, so not all of it need apply to this organism.
Class: Metabolism > Carbohydrate metabolism

Glycolysis is the process of converting glucose into pyruvate and generating small amounts of ATP (energy) and NADH (reducing power). It is a central pathway that produces important precursor metabolites: six-carbon compounds of glucose-6P and fructose-6P and three-carbon compounds of glycerone-P, glyceraldehyde-3P, glycerate-3P, phosphoenolpyruvate, and pyruvate. Acetyl-CoA, another important precursor metabolite, is produced by oxidative decarboxylation of pyruvate. When the enzyme genes of this pathway are examined in completely sequenced genomes, the reaction steps of three-carbon compounds from glycerone-P to pyruvate form a conserved core module, which is found in almost all organisms and which sometimes contains operon structures in bacterial genomes. Gluconeogenesis is a synthesis pathway of glucose from noncarbohydrate precursors. It is essentially a reversal of glycolysis with minor variations of alternative paths.

[Gluconeogenesis, oxaloacetate => fructose-6P (module M00003, complete in this genome)]
(1) Oxaloacetate => Phosphoenolpyruvate. ATP + Oxaloacetate <=> ADP + Phosphoenolpyruvate + CO2 (R00341, EC 4.1.1.49). Catalysed by phosphoenolpyruvate carboxykinase (ATP): HFP51_04085.
(2) Phosphoenolpyruvate <=> 2-Phospho-D-glycerate. 2-Phospho-D-glycerate <=> Phosphoenolpyruvate + H2O (R00658, EC 4.2.1.11). Catalysed by enolase 1/2/3: eno (HFP51_04685).
(3) 2-Phospho-D-glycerate <=> 3-Phospho-D-glycerate (R01518, EC 5.4.2.11). Catalysed by 2,3-bisphosphoglycerate-dependent phosphoglycerate mutase: gpmA (HFP51_10410).
(4) 3-Phospho-D-glycerate <=> 3-Phospho-D-glyceroyl phosphate. ATP + 3-Phospho-D-glycerate <=> ADP + 3-Phospho-D-glyceroyl phosphate (R01512, EC 2.7.2.3). Catalysed by phosphoglycerate kinase: HFP51_05630.
(5) 3-Phospho-D-glyceroyl phosphate <=> D-Glyceraldehyde 3-phosphate. D-Glyceraldehyde 3-phosphate + Orthophosphate + NAD+ <=> 3-Phospho-D-glyceroyl phosphate + NADH + H+ (R01061, EC 1.2.1.12). Catalysed by glyceraldehyde 3-phosphate dehydrogenase (phosphorylating): gap (HFP51_05635).
(6) D-Glyceraldehyde 3-phosphate <=> Glycerone phosphate (R01015, EC 5.3.1.1). Catalysed by triosephosphate isomerase (TIM): HFP51_05390.
(7) Glycerone phosphate + D-Glyceraldehyde 3-phosphate <=> D-Fructose 1,6-bisphosphate. D-Fructose 1,6-bisphosphate <=> Glycerone phosphate + D-Glyceraldehyde 3-phosphate (R01068, EC 4.1.2.13). Catalysed by fructose-bisphosphate aldolase, class I: HFP51_05620.
(8) D-Fructose 1,6-bisphosphate => D-Fructose 6-phosphate. D-Fructose 1,6-bisphosphate + H2O <=> D-Fructose 6-phosphate + Orthophosphate (R00762, EC 3.1.3.11). Catalysed by fructose-1,6-bisphosphatase II / sedoheptulose-1,7-bisphosphatase: glpX (HFP51_08175).

[Pyruvate oxidation, pyruvate => acetyl-CoA (module M00307, complete in this genome)]
(1) Pyruvate + Thiamin diphosphate => 2-(alpha-Hydroxyethyl)thiamine diphosphate. Pyruvate + Thiamin diphosphate <=> 2-(alpha-Hydroxyethyl)thiamine diphosphate + CO2 (R00014, EC 1.2.4.1). Catalysed by pyruvate dehydrogenase E1 component subunit alpha: pdhA (HFP51_04665); pyruvate dehydrogenase E1 component subunit beta: HFP51_04660.
(2) 2-(alpha-Hydroxyethyl)thiamine diphosphate + Enzyme N6-(lipoyl)lysine <=> [Dihydrolipoyllysine-residue acetyltransferase] S-acetyldihydrolipoyllysine + Thiamin diphosphate (R03270, EC 1.2.4.1). Catalysed by pyruvate dehydrogenase E1 component subunit alpha: pdhA; pyruvate dehydrogenase E1 component subunit beta: HFP51_04660.
(3) [Dihydrolipoyllysine-residue acetyltransferase] S-acetyldihydrolipoyllysine <=> Acetyl-CoA + Enzyme N6-(dihydrolipoyl)lysine. Acetyl-CoA + Enzyme N6-(dihydrolipoyl)lysine <=> CoA + [Dihydrolipoyllysine-residue acetyltransferase] S-acetyldihydrolipoyllysine (R02569, EC 2.3.1.12). Catalysed by pyruvate dehydrogenase E2 component (dihydrolipoyllysine-residue acetyltransferase): HFP51_14160.
- Alternative to steps 1-3: Pyruvate => Acetyl-CoA. Pyruvate + CoA + NAD+ <=> Acetyl-CoA + CO2 + NADH + H+ (R00209, EC 1.2.1.104). Catalysed by pyruvate dehydrogenase E1 component subunit alpha: pdhA; pyruvate dehydrogenase E1 component subunit beta: HFP51_04660; dihydrolipoyl dehydrogenase: lpdA (HFP51_08355), lpdA (HFP51_14170); pyruvate dehydrogenase E2 component (dihydrolipoyllysine-residue acetyltransferase): HFP51_14160. Alternatively: 2 Reduced ferredoxin + Acetyl-CoA + CO2 + 2 H+ <=> 2 Oxidized ferredoxin + Pyruvate + CoA (R01196, EC 1.2.7.11). Catalysed by 2-oxoglutarate/2-oxoacid ferredoxin oxidoreductase subunit alpha: HFP51_03655; 2-oxoglutarate/2-oxoacid ferredoxin oxidoreductase subunit beta: HFP51_03660.
(4) Enzyme N6-(dihydrolipoyl)lysine <=> Enzyme N6-(lipoyl)lysine. Enzyme N6-(dihydrolipoyl)lysine + NAD+ <=> Enzyme N6-(lipoyl)lysine + NADH + H+ (R07618, EC 1.8.1.4). Catalysed by dihydrolipoyl dehydrogenase: lpdA.

[Glycolysis (Embden-Meyerhof pathway), glucose => pyruvate (module M00001, partly present)]
(1) alpha-D-Glucose => alpha-D-Glucose 6-phosphate. Reaction R01786 or R02189 or R09085. No gene is listed for this step.
(2) alpha-D-Glucose 6-phosphate <=> D-Fructose 6-phosphate (R13199, EC 5.3.1.9). Catalysed by glucose-6-phosphate isomerase: pgi (HFP51_07570).
(3) D-Fructose 6-phosphate => D-Fructose 1,6-bisphosphate. ATP + D-Fructose 6-phosphate <=> ADP + D-Fructose 1,6-bisphosphate (R00756, EC 2.7.1.11). Catalysed by ATP-dependent phosphofructokinase / diphosphate-dependent phosphofructokinase: HFP51_11110.
(4) D-Fructose 1,6-bisphosphate <=> Glycerone phosphate + D-Glyceraldehyde 3-phosphate. Reaction R01068 (HFP51_05620), as in step 7 of module M00003.
(5) Glycerone phosphate <=> D-Glyceraldehyde 3-phosphate. Reaction R01015 (HFP51_05390), as in step 6 of module M00003.
(6) D-Glyceraldehyde 3-phosphate <=> 3-Phospho-D-glyceroyl phosphate. Reaction R01061 (gap), as in step 5 of module M00003.
(7) 3-Phospho-D-glyceroyl phosphate <=> 3-Phospho-D-glycerate. Reaction R01512 (HFP51_05630), as in step 4 of module M00003.
(8) 3-Phospho-D-glycerate <=> 2-Phospho-D-glycerate. Reaction R01518 (gpmA), as in step 3 of module M00003.
(9) 2-Phospho-D-glycerate <=> Phosphoenolpyruvate. Reaction R00658 (eno), as in step 2 of module M00003.
(10) Phosphoenolpyruvate => Pyruvate. ATP + Pyruvate <=> ADP + Phosphoenolpyruvate (R00200, EC 2.7.1.40). Catalysed by pyruvate kinase: pyk (HFP51_10370).

[Further reactions]
- alpha-D-Glucose 6-phosphate <=> beta-D-Glucose 6-phosphate (R02739, EC 5.3.1.9). Catalysed by glucose-6-phosphate isomerase: pgi.
- alpha-D-Glucose 6-phosphate <=> beta-D-Fructose 6-phosphate (R02740, EC 5.3.1.9). Catalysed by glucose-6-phosphate isomerase: pgi.
- D-Fructose 6-phosphate <=> D-Fructose 1,6-bisphosphate. Diphosphate + D-Fructose 6-phosphate <=> Orthophosphate + D-Fructose 1,6-bisphosphate (R00764, EC 2.7.1.90). Catalysed by ATP-dependent phosphofructokinase / diphosphate-dependent phosphofructokinase: HFP51_11110.
- Pyruvate <=> Phosphoenolpyruvate. ATP + Pyruvate + Orthophosphate <=> AMP + Phosphoenolpyruvate + Diphosphate (R00206, EC 2.7.9.1). Catalysed by pyruvate, orthophosphate dikinase: HFP51_06140.
- Acetate => Acetyl-CoA. ATP + Acetate + CoA <=> AMP + Diphosphate + Acetyl-CoA (R00235, EC 6.2.1.1). Catalysed by acetyl-CoA synthetase: acs (HFP51_07535).
- Acetaldehyde <=> Acetate. Acetaldehyde + NAD+ + H2O <=> Acetate + NADH + H+ (R00710, EC 1.2.1.3). Catalysed by aldehyde dehydrogenase (NAD+): HFP51_01500.
- Ethanol <=> Acetaldehyde. Ethanol + NAD+ <=> Acetaldehyde + NADH + H+ (R00754, EC 1.1.1.1). Catalysed by S-(hydroxymethyl)glutathione dehydrogenase / alcohol dehydrogenase: HFP51_01095, HFP51_07640.

[Compounds on the reference map, across all species]
Pyruvate; Acetyl-CoA; D-Glucose; Acetate; Oxaloacetate; Thiamin diphosphate; Phosphoenolpyruvate; Acetaldehyde; D-Fructose 6-phosphate; D-Glucose 1-phosphate; Glycerone phosphate; D-Glyceraldehyde 3-phosphate; (S)-Lactate; 3-Phospho-D-glycerate; beta-D-Glucose; 3-Phospho-D-glyceroyl phosphate; alpha-D-Glucose; D-Fructose 1,6-bisphosphate; Ethanol; 2-Phospho-D-glycerate; alpha-D-Glucose 6-phosphate; 2,3-Bisphospho-D-glycerate; beta-D-Glucose 6-phosphate; Salicin; 2-(alpha-Hydroxyethyl)thiamine diphosphate; Arbutin; Arbutin 6-phosphate; Salicin 6-phosphate; Enzyme N6-(lipoyl)lysine; Enzyme N6-(dihydrolipoyl)lysine; [Dihydrolipoyllysine-residue acetyltransferase] S-acetyldihydrolipoyllysine

[Modules complete in this genome]
- Glycolysis, core module involving three-carbon compounds (M00002)
- Gluconeogenesis, oxaloacetate => fructose-6P (M00003)
- Pyruvate oxidation, pyruvate => acetyl-CoA (M00307)

[Related pathways]
- Citrate cycle (TCA cycle); Pentose phosphate pathway; Starch and sucrose metabolism; Pyruvate metabolism; Propanoate metabolism; Carbon fixation by Calvin cycle
